# Nutrient uptake > metal homeostasis > iron > chelation-based strategy uptake > iron-mobilizing coumarin biosynthesis > scopoletin 8-hydroxylase

Organism: Coffea canephora
Source: MapMan bin assignment (PLAZA 5.0)

Genes assigned to this bin (3):
- Cc00_g14460
- Cc01_g04340
- Cc01_g01440

Identifier: 25.4.2.2.3.2
Parent bin: Nutrient uptake > metal homeostasis > iron > chelation-based strategy uptake > iron-mobilizing coumarin biosynthesis
